# Sphaerochaeta globosa str. Buddy

Carbohydrate-active enzymes of this genome, by CAZy family (locus or protein name [GenBank protein]).
Taxonomy ID: 158189
Lineage: cellular organisms; Bacteria; Pseudomonadati; Spirochaetota; Spirochaetia; Spirochaetales; Sphaerochaetaceae; Sphaerochaeta; Sphaerochaeta globosa
Glycoside Hydrolases (GH) in 49 proteins; GlycosylTransferases (GT) in 20 proteins; Polysaccharide Lyases (PL) in 3 proteins; Carbohydrate Esterases (CE) in 6 proteins; Carbohydrate-Binding Modules (CBM) in 1 proteins

GH1 (1): SpiBuddy_1170 [ADY12995.1]
GH2 (5): SpiBuddy_0498 [ADY12331.1]; SpiBuddy_1003 [ADY12830.1]; SpiBuddy_1384 [ADY13209.1]; SpiBuddy_1760 [ADY13584.1]; SpiBuddy_1763 [ADY13587.1]
GH3 (4): SpiBuddy_0209 [ADY12050.1]; SpiBuddy_0788 [ADY12615.1]; SpiBuddy_2162 [ADY13981.1]; SpiBuddy_1011 [ADY12836.1]
GH4 (3): SpiBuddy_2734 [ADY14543.1]; SpiBuddy_0436 [ADY12271.1]; SpiBuddy_2632 [ADY14443.1]
GH13 (4): SpiBuddy_0029 [ADY11875.1]; SpiBuddy_1173 [ADY12998.1]; SpiBuddy_1468 [ADY13293.1]; sucrose 6F-phosphate phosphorylase (SphSPP; SpiBuddy_2458) [ADY14271.1]
GH20 (2): SpiBuddy_0232 [ADY12072.1]; SpiBuddy_1773 (probable fragment) [ADY13597.1]
GH28 (2): SpiBuddy_3026 [ADY14832.1]; SpiBuddy_0354 [ADY12190.1]
GH29 (1): α-L-fucosidase (SgGH29 9A; SpiBuddy_0406) [ADY12241.1]
GH31 (5): SpiBuddy_0133 [ADY11977.1]; SpiBuddy_0400 [ADY12235.1]; SpiBuddy_0678 [ADY12505.1]; SpiBuddy_2260 [ADY14079.1]; SpiBuddy_0755 [ADY12582.1]
GH36 (1): SpiBuddy_0585 [ADY12418.1]
GH43 (1): SpiBuddy_1577 [ADY13402.1]
GH43+CBM91 (1): SpiBuddy_0522 [ADY12355.1]
GH51 (1): SpiBuddy_0733 [ADY12560.1]
GH57 (3): SpiBuddy_1255 [ADY13080.1]; SpiBuddy_1258 [ADY13083.1]; SpiBuddy_1340 [ADY13165.1]
GH63 (1): SpiBuddy_3040 [ADY14846.1]
GH77 (2): SpiBuddy_0770 [ADY12597.1]; SpiBuddy_1509 [ADY13334.1]
GH78 (1): SpiBuddy_0376 [ADY12212.1]
GH88 (1): SpiBuddy_0861 [ADY12688.1]
GH105 (3): SpiBuddy_0353 [ADY12189.1]; SpiBuddy_0827 [ADY12654.1]; SpiBuddy_3002 [ADY14808.1]
GH112 (1): SpiBuddy_0363 [ADY12199.1]
GH127 (2): SpiBuddy_0759 [ADY12586.1]; SpiBuddy_1767 [ADY13591.1]
GH171 (1): SpiBuddy_1010 [ADY12835.1]
GHnc (1): SpiBuddy_0096 [ADY11941.1]
GT2 (8): SpiBuddy_0265 [ADY12103.1]; SpiBuddy_0385 [ADY12221.1]; SpiBuddy_1660 [ADY13485.1]; SpiBuddy_2685 [ADY14494.1]; SpiBuddy_0268 [ADY12106.1]; SpiBuddy_0369 [ADY12205.1]; SpiBuddy_0371 [ADY12207.1]; SpiBuddy_0394 [ADY12230.1]
GT4 (4): SpiBuddy_0256 [ADY12095.1]; SpiBuddy_0398 [ADY12233.1]; SpiBuddy_0919 [ADY12746.1]; SpiBuddy_0260 [ADY12099.1]
GT5 (1): SpiBuddy_1899 [ADY13723.1]
GT28 (3): SpiBuddy_0917 [ADY12744.1]; SpiBuddy_0918 [ADY12745.1]; SpiBuddy_1278 [ADY13103.1]
GT35 (1): SpiBuddy_2865 [ADY14673.1]
GT84+GH189+GH94 (1): SpiBuddy_0686 [ADY12513.1]
GT101 (1): SpiBuddy_0391 [ADY12227.1]
GT119 (1): SpiBuddy_1264 [ADY13089.1]
PL12 (1): SpiBuddy_0862 [ADY12689.1]
PL33 (1): SpiBuddy_0855 [ADY12682.1]
PLnc (1): SpiBuddy_0213 [ADY12054.1]
CE8 (1): SpiBuddy_1086 [ADY12911.1]
CE9 (3): SpiBuddy_0192 [ADY12033.1]; SpiBuddy_0580 [ADY12413.1]; SpiBuddy_3044 [ADY14849.1]
CE12 (1): SpiBuddy_2674 [ADY14485.1]
CE20 (1): SpiBuddy_0216 [ADY12056.1]